# IL20RA
Organism: Equus caballus

Ligands in cell-cell communication lists:
- IL19: listed by ConnectomeDB2025; inferred from the human pair; PMID 11564763, 12351624
- IL20: listed by ConnectomeDB2025; inferred from the human pair; PMID 11163236, 11564763, 12351624
- IL24: listed by ConnectomeDB2025; inferred from the human pair; PMID 11564763, 11706020, 12351624, 20061404
- IL26: listed by ConnectomeDB2025; inferred from the human pair; PMID 14764663